One subsystem of EMBL GEMs Oceanisphaera psychrotolerans LAM WHM ZC, a genome-scale metabolic model of Oceanisphaera psychrotolerans LAM WHM ZC: 5 reactions and 2 genes.
The model file names no subsystems; reactions are grouped by the subsystem or pathway that their identifiers have in BiGG, VMH, KEGG or MetaCyc, so a group may be only a fragment of its pathway.

1. Acyl Carrier Protein Synthase, EC 3.6.1.-
   Coenzyme A + H2O => 2 H+ + Pantetheine 4'-phosphate + Adenosine 3',5'-bisphosphate  (cytosol)
   Genes: WP_071471402.1

2. Hydroxymethylpyrimidine kinase (CTP)
   4-Amino-5-hydroxymethyl-2-methylpyrimidine + CTP => 4-Amino-2-methyl-5-phosphomethylpyrimidine + CDP + H+  (cytosol)
   Genes: WP_071471284.1

3. Hydroxymethylpyrimidine kinase (UTP)
   4-Amino-5-hydroxymethyl-2-methylpyrimidine + UTP => 4-Amino-2-methyl-5-phosphomethylpyrimidine + H+ + UDP  (cytosol)
   Genes: WP_071471284.1

4. Hydroxymethylpyrimidine kinase (GTP)
   4-Amino-5-hydroxymethyl-2-methylpyrimidine + GTP => 4-Amino-2-methyl-5-phosphomethylpyrimidine + GDP + H+  (cytosol)
   Genes: WP_071471284.1

5. 2C-methyl-D-erythritol 2,4 cyclodiphosphate dehydratase
   2-C-methyl-D-erythritol 2,4-cyclodiphosphate + H+ + Ferredoxin (reduced form 4:2) => 1-hydroxy-2-methyl-2-(E)-butenyl 4-diphosphate + H2O + Ferredoxin (oxidized form 4:2)  (cytosol)

Genes: WP_071471402.1, WP_071471284.1

Subsystem: Vitamins and Cofactor Biosynthesis